Organism: Candidatus Cloacimonas acidaminovorans Evry, genome GCF_000146065.2 (Other_Bacteria); 1 of 10 orthologous groups of one pathway present.

- MetK, S-adenosylmethionine synthetase (COG0192; EC 2.5.1.6): CLOAM_RS08315 (WP_015425459.1, 388 aa)
  L-methionine + ATP + H2O = S-adenosyl-L-methionine + phosphate + diphosphate
Not found in this genome: ThrA (COG0460), MetA (COG1897), MetC (COG0626), MET2 (COG2021), MET17 (COG2873), MetE (COG0620), MetH1 (COG0646), MetH2 (COG1410), MetK2 (COG1812)

Pathway or system: Methionine biosynthesis.
